Organism: Hordeum vulgare
Source: MapMan bin assignment (PLAZA 5.0)

Genes assigned to this bin (1):
- Horvu_MOREX_4H01G080200

MapMan bin: RNA biosynthesis > organelle machinery > RNA polymerase activities > plastid-encoded RNA polymerase (PEP) complex > essential co-factor components > component PAP10/TrxZ
Identifier: 15.6.1.2.2.10
Parent bin: RNA biosynthesis > organelle machinery > RNA polymerase activities > plastid-encoded RNA polymerase (PEP) complex > essential co-factor components
